MBP: predicted functional interactions
Reactome functional interaction network. Organism: Homo sapiens.

MBP has a predicted functional interaction (classifier score) with LRRK2 (0.91), MAPK1 (0.91), MAPK3 (0.91), PLP1 (0.93).